Glycerophospholipid metabolism in Haloterrigena salina JCM 13891

Class: Membrane lipid metabolism. Proteins placed by automatic annotation (unreviewed entries).

Member: geranylgeranylglycerol-phosphate geranylgeranyltransferase (EC 2.5.1.42). Genes: ubiA (C477_01455, M0CMF6)
  sn-3-O-(geranylgeranyl)glycerol 1-phosphate + (2E,6E,10E)-geranylgeranyl diphosphate = 2,3-bis-O-(geranylgeranyl)-sn-glycerol 1-phosphate + diphosphate [RHEA:18109]
Member: sn-glycerol-1-phosphate dehydrogenase (EC 1.1.1.261). Genes: egsA (C477_07943, M0C8N7)
  sn-glycerol 1-phosphate + NADP(+) = dihydroxyacetone phosphate + NADPH + H(+) [RHEA:21416]
  sn-glycerol 1-phosphate + NAD(+) = dihydroxyacetone phosphate + NADH + H(+) [RHEA:21412]
Member: phosphoglycerol geranylgeranyltransferase (EC 2.5.1.41). Genes: C477_10583 (M0C5H1)
  sn-glycerol 1-phosphate + (2E,6E,10E)-geranylgeranyl diphosphate = sn-3-O-(geranylgeranyl)glycerol 1-phosphate + diphosphate [RHEA:23404]
Member: CDP-2,3-bis-(O-geranylgeranyl)-sn-glycerol synthase (EC 2.7.7.67). Genes: carS (C477_09159, M0C7B1)
  2,3-bis-O-(geranylgeranyl)-sn-glycerol 1-phosphate + CTP + H(+) = CDP-2,3-bis-O-(geranylgeranyl)-sn-glycerol + diphosphate [RHEA:25690]
